Glycolysis in Candidatus Daviesbacteria bacterium

Genome GCA_016432425.1 (Other_Bacteria); 5 of 18 orthologous groups present.

- OxdD, Oxalate decarboxylase/archaeal phosphoglucose isomerase (COG2140; EC 5.3.1.9): HYW45_02785 (QQG43105.1, 168 aa)
  alpha-D-glucose 6-phosphate = beta-D-fructose 6-phosphate
- RbsK, 6-phosphofructokinase, ribokinase family (COG0524; EC 2.7.1.11): HYW45_00950 (QQG43570.1, 328 aa)
  beta-D-fructose 6-phosphate + ATP = beta-D-fructose 1,6-bisphosphate + ADP + H(+)
- TpiA, Triosephosphate isomerase (COG0149; EC 5.3.1.1): HYW45_01635 (QQG43702.1, 222 aa)
  D-glyceraldehyde 3-phosphate = dihydroxyacetone phosphate
- GapA, Glyceraldehyde-3-phosphate dehydrogenase (COG0057; EC 1.2.1.12): HYW45_02580 (QQG43072.1, 346 aa)
  D-glyceraldehyde 3-phosphate + phosphate + NAD(+) = (2R)-3-phospho-glyceroyl phosphate + NADH + H(+)
- Pgk, 3-phosphoglycerate kinase (COG0126; EC 2.7.2.3): HYW45_02570 (QQG43070.1, 335 aa)
  (2R)-3-phosphoglycerate + ATP = (2R)-3-phospho-glyceroyl phosphate + ADP
Not found in this genome: Glk (COG0837), Hxk (COG5026), Pgi (COG0166), PfkA (COG0205), Pfk2 (COG4809), Fba (COG0191), Fba1 (COG3588), FbaB (COG1830), GpmA (COG0588), GpmI (COG0696), ApgM (COG3635), Eno (COG0148), PykF (COG0469)
